# Citrate cycle (TCA cycle) - Leopardus geoffroyi (Geoffroy's cat)
KEGG pathway lgf00020
Organism: Leopardus geoffroyi (Geoffroy's cat) (Eukaryotes > Animals > Mammals > Carnivora)
Projected from a reference pathway through KEGG orthologs, so not all of it need apply to this organism.
Class: Metabolism > Carbohydrate metabolism

Citrate cycle (TCA cycle, Krebs cycle) (module M00009, complete in this genome)
Step 1: Acetyl-CoA + Oxaloacetate <=> Citrate. Citrate + CoA <=> Acetyl-CoA + H2O + Oxaloacetate (R00351, EC 2.3.3.1). Catalysed by citrate synthase: CS (123590918).
Step 2: Citrate <=> Isocitrate. Citrate <=> cis-Aconitate + H2O (R01325, EC 4.2.1.3). Catalysed by aconitate hydratase: ACO2 (123590972), ACO1 (123593146). Then: Isocitrate <=> cis-Aconitate + H2O (R01900, EC 4.2.1.3). Catalysed by aconitate hydratase: ACO2, ACO1. Alternatively: Citrate <=> Isocitrate (R01324, EC 4.2.1.3). Catalysed by aconitate hydratase: ACO2, ACO1.
Step 3: Isocitrate => 2-Oxoglutarate. Isocitrate + NADP+ <=> Oxalosuccinate + NADPH + H+ (R01899, EC 1.1.1.42). Catalysed by isocitrate dehydrogenase: IDH2 (123584464), IDH1 (123599389). Then: Oxalosuccinate <=> 2-Oxoglutarate + CO2 (R00268, EC 1.1.1.42). Catalysed by isocitrate dehydrogenase: IDH2, IDH1. Alternatively: Isocitrate + NADP+ <=> 2-Oxoglutarate + CO2 + NADPH + H+ (R00267, EC 1.1.1.42). Catalysed by isocitrate dehydrogenase: IDH2, IDH1. Alternatively: Isocitrate + NAD+ <=> 2-Oxoglutarate + CO2 + NADH + H+ (R00709, EC 1.1.1.41). Catalysed by isocitrate dehydrogenase (NAD+): IDH3B (123580415), IDH3A (123582378), IDH3G (123595416), 123601491.
Step 4: 2-Oxoglutarate + Enzyme N6-(lipoyl)lysine => [Dihydrolipoyllysine-residue succinyltransferase] S-succinyldihydrolipoyllysine. 2-Oxoglutarate + Thiamin diphosphate <=> 3-Carboxy-1-hydroxypropyl-ThPP + CO2 (R00621, EC 1.2.4.2). Catalysed by 2-oxoglutarate dehydrogenase E1 component: OGDHL (123576752), OGDH (123606153). Then: 3-Carboxy-1-hydroxypropyl-ThPP + Enzyme N6-(lipoyl)lysine <=> [Dihydrolipoyllysine-residue succinyltransferase] S-succinyldihydrolipoyllysine + Thiamin diphosphate (R03316, EC 1.2.4.2). Catalysed by 2-oxoglutarate dehydrogenase E1 component: OGDHL, OGDH. Alternatively: 2-Oxoglutarate + Enzyme N6-(lipoyl)lysine <=> [Dihydrolipoyllysine-residue succinyltransferase] S-succinyldihydrolipoyllysine + CO2 (R01700, EC 1.2.4.2). Catalysed by 2-oxoglutarate dehydrogenase E1 component: OGDHL, OGDH.
Step 5: [Dihydrolipoyllysine-residue succinyltransferase] S-succinyldihydrolipoyllysine <=> Succinyl-CoA + Enzyme N6-(dihydrolipoyl)lysine. Succinyl-CoA + Enzyme N6-(dihydrolipoyl)lysine <=> CoA + [Dihydrolipoyllysine-residue succinyltransferase] S-succinyldihydrolipoyllysine (R02570, EC 2.3.1.61). Catalysed by 2-oxoglutarate dehydrogenase E2 component (dihydrolipoamide succinyltransferase): DLST (123584080).
Step 6: Enzyme N6-(dihydrolipoyl)lysine <=> Enzyme N6-(lipoyl)lysine. Enzyme N6-(dihydrolipoyl)lysine + NAD+ <=> Enzyme N6-(lipoyl)lysine + NADH + H+ (R07618, EC 1.8.1.4). Catalysed by dihydrolipoyl dehydrogenase: DLD (123606285).
Step 7: Succinyl-CoA <=> Succinate. GTP + Succinate + CoA <=> GDP + Orthophosphate + Succinyl-CoA (R00432, EC 6.2.1.4). Catalysed by succinyl-CoA synthetase alpha subunit: SUCLG1 (123581035); succinyl-CoA synthetase beta subunit: SUCLA2 (123597443), SUCLG2 (123605838). Alternatively: ITP + Succinate + CoA <=> IDP + Orthophosphate + Succinyl-CoA (R00727, EC 6.2.1.4). Catalysed by succinyl-CoA synthetase alpha subunit: SUCLG1; succinyl-CoA synthetase beta subunit: SUCLA2, SUCLG2.
Step 8: Succinate <=> Fumarate. Quinone + Succinate <=> Hydroquinone + Fumarate (R02164, EC 1.3.5.1). Catalysed by succinate dehydrogenase (ubiquinone) flavoprotein subunit: SDHA (123579520); succinate dehydrogenase (ubiquinone) iron-sulfur subunit: SDHB (123597261); succinate dehydrogenase (ubiquinone) cytochrome b560 subunit: SDHC (123586288); succinate dehydrogenase (ubiquinone) membrane anchor subunit: SDHD (123600657).
Step 9: Fumarate <=> (S)-Malate. (S)-Malate <=> Fumarate + H2O (R01082, EC 4.2.1.2). Catalysed by fumarate hydratase, class II: FH (123585204).
Step 10: (S)-Malate <=> Oxaloacetate. (S)-Malate + NAD+ <=> Oxaloacetate + NADH + H+ (R00342, EC 1.1.1.37). Catalysed by malate dehydrogenase: MDH1 (123580851); malate dehydrogenase: MDH2 (123588952).

Pyruvate oxidation, pyruvate => acetyl-CoA (module M00307, complete in this genome)
Step 1: Pyruvate + Thiamin diphosphate => 2-(alpha-Hydroxyethyl)thiamine diphosphate. Pyruvate + Thiamin diphosphate <=> 2-(alpha-Hydroxyethyl)thiamine diphosphate + CO2 (R00014, EC 1.2.4.1). Catalysed by pyruvate dehydrogenase E1 component subunit alpha: PDHA2 (123595100), PDHA1 (123595355); pyruvate dehydrogenase E1 component subunit beta: PDHB (123605796).
Step 2: 2-(alpha-Hydroxyethyl)thiamine diphosphate + Enzyme N6-(lipoyl)lysine <=> [Dihydrolipoyllysine-residue acetyltransferase] S-acetyldihydrolipoyllysine + Thiamin diphosphate (R03270, EC 1.2.4.1). Catalysed by pyruvate dehydrogenase E1 component subunit alpha: PDHA2, PDHA1; pyruvate dehydrogenase E1 component subunit beta: PDHB.
Step 3: [Dihydrolipoyllysine-residue acetyltransferase] S-acetyldihydrolipoyllysine <=> Acetyl-CoA + Enzyme N6-(dihydrolipoyl)lysine. Acetyl-CoA + Enzyme N6-(dihydrolipoyl)lysine <=> CoA + [Dihydrolipoyllysine-residue acetyltransferase] S-acetyldihydrolipoyllysine (R02569, EC 2.3.1.12). Catalysed by pyruvate dehydrogenase E2 component (dihydrolipoyllysine-residue acetyltransferase): DLAT (123600649).
- Alternative to steps 1-3: Pyruvate => Acetyl-CoA. Pyruvate + CoA + NAD+ <=> Acetyl-CoA + CO2 + NADH + H+ (R00209, EC 1.2.1.104). Catalysed by pyruvate dehydrogenase E1 component subunit alpha: PDHA2, PDHA1; pyruvate dehydrogenase E1 component subunit beta: PDHB; dihydrolipoyl dehydrogenase: DLD; pyruvate dehydrogenase E2 component (dihydrolipoyllysine-residue acetyltransferase): DLAT.
Step 4: Enzyme N6-(dihydrolipoyl)lysine <=> Enzyme N6-(lipoyl)lysine. Reaction R07618 (DLD), as in step 6 of module M00009.

Further reactions
- Acetyl-CoA + Oxaloacetate <=> Citrate. ATP + Citrate + CoA <=> ADP + Orthophosphate + Acetyl-CoA + Oxaloacetate (R00352, EC 2.3.3.8). Catalysed by ATP citrate (pro-S)-lyase: ACLY (123603709).
- Oxaloacetate => Phosphoenolpyruvate. GTP + Oxaloacetate <=> GDP + Phosphoenolpyruvate + CO2 (R00431, EC 4.1.1.32). Catalysed by phosphoenolpyruvate carboxykinase (GTP): PCK1 (123579948), PCK2 (123583427).
- Oxaloacetate => Phosphoenolpyruvate. ITP + Oxaloacetate <=> IDP + Phosphoenolpyruvate + CO2 (R00726, EC 4.1.1.32). Catalysed by phosphoenolpyruvate carboxykinase (GTP): PCK1, PCK2.
- Pyruvate => Oxaloacetate. ATP + Pyruvate + HCO3- <=> ADP + Orthophosphate + Oxaloacetate (R00344, EC 6.4.1.1). Catalysed by pyruvate carboxylase: PC (123601967).

Modules complete in this genome
- Citrate cycle, first carbon oxidation, oxaloacetate => 2-oxoglutarate (M00010)
- Citrate cycle, second carbon oxidation, 2-oxoglutarate => oxaloacetate (M00011)
- Gluconeogenesis, oxaloacetate => fructose-6P (M00003)
- Citrate cycle (TCA cycle, Krebs cycle) (M00009)
- Pyruvate oxidation, pyruvate => acetyl-CoA (M00307)
